Achromobacter xylosoxidans NIH-016-2
====================================

Carbohydrate-active enzymes of this genome, by CAZy family (locus or protein name [GenBank protein]).
Taxonomy ID: 85698
Lineage: cellular organisms; Bacteria; Pseudomonadati; Pseudomonadota; Betaproteobacteria; Burkholderiales; Alcaligenaceae; Achromobacter
Glycoside Hydrolases (GH) in 26 proteins; GlycosylTransferases (GT) in 53 proteins; Polysaccharide Lyases (PL) in 1 proteins; Carbohydrate Esterases (CE) in 3 proteins; Carbohydrate-Binding Modules (CBM) in 6 proteins

GH3 (1): ACP6EQ_23290 (NagZ) [XSG23568.1]
GH13 (4): ACP6EQ_21090 [XSG23156.1]; ACP6EQ_21120 (TreY) [XSG23162.1]; ACP6EQ_21110 (TreZ) [XSG23160.1]; ACP6EQ_21095 (TreS) [XSG23157.1]
GH15 (1): ACP6EQ_22485 [XSG23414.1]
GH23 (4): ACP6EQ_29240 [XSG24695.1]; ACP6EQ_24705 [XSG23834.1]; ACP6EQ_07045 [XSG26284.1]; ACP6EQ_03580 [XSG25625.1]
GH23+CBM50+CBM50 (1): ACP6EQ_04305 [XSG25763.1]
GH24 (2): ACP6EQ_22570 [XSG23431.1]; ACP6EQ_07065 [XSG26288.1]
GH31 (1): ACP6EQ_04910 [XSG25872.1]
GH73 (1): ACP6EQ_12965 (FlgJ) [XSG27408.1]
GH77 (1): ACP6EQ_21115 (MalQ) [XSG23161.1]
GH102 (1): ACP6EQ_01960 (MltA) [XSG25313.1]
GH103 (3): ACP6EQ_20045 [XSG22959.1]; ACP6EQ_08680 [XSG26598.1]; ACP6EQ_08870 (MltB) [XSG26633.1]
GHnc (3): ACP6EQ_23850 [XSG23672.1]; ACP6EQ_02705 [XSG25454.1]; ACP6EQ_06225 [XSG26126.1]
GT2 (12): ACP6EQ_01865 [XSG25294.1]; ACP6EQ_05620 [XSG26011.1]; ACP6EQ_21710 [XSG23268.1]; ACP6EQ_11510 [XSG27128.1]; ACP6EQ_29685 [XSG24781.1]; ACP6EQ_21015 [XSG23142.1]; ACP6EQ_11425 (PgaC) [XSG27111.1]; ACP6EQ_04375 [XSG25776.1]; ACP6EQ_21725 [XSG23271.1]; ACP6EQ_20970 [XSG23134.1]; ACP6EQ_01490 [XSG25222.1]; ACP6EQ_10250 [XSG26890.1]
GT4 (21): ACP6EQ_01535 [XSG25231.1]; ACP6EQ_26895 [XSG24242.1]; ACP6EQ_14360 [XSG27679.1]; ACP6EQ_10760 [XSG26984.1]; ACP6EQ_20995 [XSG23139.1]; ACP6EQ_29295 [XSG24706.1]; ACP6EQ_10265 [XSG26893.1]; ACP6EQ_21735 [XSG23273.1]; ACP6EQ_29580 [XSG24761.1]; ACP6EQ_29540 [XSG24753.1]; ACP6EQ_29560 [XSG24757.1]; ACP6EQ_26900 [XSG24243.1]; ACP6EQ_10255 [XSG26891.1]; ACP6EQ_26905 [XSG24244.1]; ACP6EQ_26915 [XSG24246.1]; ACP6EQ_01320 [XSG25189.1]; ACP6EQ_20960 [XSG23132.1]; ACP6EQ_10240 [XSG26888.1]; ACP6EQ_21720 [XSG23270.1]; ACP6EQ_23930 [XSG23687.1]; ACP6EQ_29545 [XSG24754.1]
GT5 (1): ACP6EQ_21085 (GlgA) [XSG23155.1]
GT9 (3): ACP6EQ_10280 [XSG26896.1]; ACP6EQ_29515 (WaaC) [XSG24748.1]; ACP6EQ_20965 [XSG23133.1]
GT19 (1): ACP6EQ_13245 (LpxB) [XSG27463.1]
GT28 (1): ACP6EQ_04775 (MurG) [XSG25847.1]
GT30 (1): ACP6EQ_29510 [XSG24747.1]
GT51 (4): ACP6EQ_29905 [XSG24820.1]; ACP6EQ_03675 (MtgA) [XSG25643.1]; ACP6EQ_19440 (PbpC) [XSG22844.1]; ACP6EQ_11405 [XSG27107.1]
GT73 (2): ACP6EQ_10400 [XSG26914.1]; ACP6EQ_01530 [XSG25230.1]
GT104 (1): ACP6EQ_21470 (EarP) [XSG23223.1]
GT119 (2): ACP6EQ_04770 (FtsW) [XSG25846.1]; ACP6EQ_28970 (RodA) [XSG24642.1]
GT121 (1): ACP6EQ_06615 [XSG26202.1]
GTnc (3): ACP6EQ_29615 (PseG) [XSG24767.1]; ACP6EQ_08735 [XSG26608.1]; ACP6EQ_21715 [XSG23269.1]
PL1 (1): ACP6EQ_14390 [XSG27945.1]
CE4 (1): ACP6EQ_08440 (PuuE) [XSG26552.1]
CE4+GH153 (1): ACP6EQ_11430 (PgaB) [XSG27112.1]
CE11 (1): ACP6EQ_04805 (LpxC) [XSG25853.1]
CBM48+GH13 (2): ACP6EQ_21105 (GlgX) [XSG23159.1]; ACP6EQ_21100 (GlgB) [XSG23158.1]
CBM50 (3): ACP6EQ_13905 [XSG27593.1]; ACP6EQ_25360 [XSG28031.1]; ACP6EQ_27550 (LysM) [XSG24367.1]